One subsystem of KBase model GCF_000404225.1, a genome-scale metabolic model of Candidatus Methanomassiliicoccus intestinalis Issoire-Mx1: 12 reactions and 10 genes.
The model file names no subsystems; reactions are grouped by the subsystem or pathway that their identifiers have in BiGG, VMH, KEGG or MetaCyc, so a group may be only a fragment of its pathway.

reaction | equation | compartment | EC | gene rule | PMID
Cob(1)alamin transport via ABC system | H2O [cytosol] + ATP [cytosol] + Cbl [extracellular space] => ADP [cytosol] + Phosphate [cytosol] + H+ [cytosol] + Cbl [cytosol] | several | 3.6.3.33 | H729_RS03205 and H729_RS03175 and H729_RS06070 and H729_RS03305 and H729_RS01675 and H729_RS06210 and H729_RS06205 and H729_RS03295 | -
L-arabinose transport via proton symport | H+ [extracellular space] + L-Arabinose [extracellular space] <=> H+ [cytosol] + L-Arabinose [cytosol] | several | - | H729_RS03355 | -
ethanesulfonate transport via ABC system | H2O [cytosol] + ATP [cytosol] + ethanesulfonate [extracellular space] => ADP [cytosol] + Phosphate [cytosol] + H+ [cytosol] + ethanesulfonate [cytosol] | several | - | H729_RS08355 | -
ATP phosphohydrolase (taurine-importing) | H2O [cytosol] + ATP [cytosol] + Taurine [extracellular space] => ADP [cytosol] + Phosphate [cytosol] + H+ [cytosol] + Taurine [cytosol] | several | 3.6.3.36, 3.A.1.17.- | H729_RS08355 | -
D-xylose transport in via proton symport | H+ [extracellular space] + Xylose [extracellular space] <=> H+ [cytosol] + Xylose [cytosol] | several | - | H729_RS03355 | -
D-galactose transport in via proton symport | H+ [extracellular space] + Galactose [extracellular space] <=> H+ [cytosol] + Galactose [cytosol] | several | - | H729_RS03355 | -
Isethionate transport via ABC system | H2O [cytosol] + ATP [cytosol] + Isethionate [extracellular space] => ADP [cytosol] + Phosphate [cytosol] + H+ [cytosol] + Isethionate [cytosol] | several | - | H729_RS08355 | -
butanesulfonate transport via ABC system | H2O [cytosol] + ATP [cytosol] + butanesulfonate [extracellular space] => ADP [cytosol] + Phosphate [cytosol] + H+ [cytosol] + butanesulfonate [cytosol] | several | - | H729_RS08355 | -
sulfoacetate transport via ABC system | H2O [cytosol] + ATP [cytosol] + Sulfoacetate [extracellular space] => ADP [cytosol] + Phosphate [cytosol] + H+ [cytosol] + Sulfoacetate [cytosol] | several | - | H729_RS08355 | -
methanesulfonate transport via ABC system | H2O [cytosol] + ATP [cytosol] + methanesulfonate [extracellular space] => ADP [cytosol] + Phosphate [cytosol] + H+ [cytosol] + methanesulfonate [cytosol] | several | - | H729_RS08355 | -
D-glucose transport via PEP:Pyr PTS | D-Glucose [extracellular space] + Phosphoenolpyruvate [cytosol] => Pyruvate [cytosol] + D-glucose-6-phosphate [cytosol] | several | - | - | -
manganese transport in via proton symport | Mn2+ [extracellular space] + H+ [extracellular space] => Mn2+ [cytosol] + H+ [cytosol] | several | 2.A.55.-.- | - | -

Genes: H729_RS03205, H729_RS03175, H729_RS06070, H729_RS03305, H729_RS01675, H729_RS06210, H729_RS06205, H729_RS03295, H729_RS03355, H729_RS08355

Subsystem: Transport, Inner Membrane